Lipopolysaccharide biosynthesis in Paracoccus litorisediminis

Class: Bacterial outer membrane biogenesis. Proteins placed by automatic annotation (unreviewed entries).

Member: 3-deoxy-8-phosphooctulonate synthase (EC 2.5.1.55). Genes: kdsA (GL300_20060, A0A844HSV3)
  D-arabinose 5-phosphate + phosphoenolpyruvate + H2O = 3-deoxy-alpha-D-manno-2-octulosonate-8-phosphate + phosphate [RHEA:14053]
